Pathway: Other glycan degradation - Perognathus longimembris pacificus (Pacific pocket mouse)
KEGG pathway plop00511
Organism: Perognathus longimembris pacificus (Pacific pocket mouse) (Eukaryotes > Animals > Mammals > Rodents)
Derived from the reference map by orthology, which does not show that the pathway is active here.
Class: Metabolism > Glycan biosynthesis and metabolism

## Genes
- Neu1 (125352786): sialidase-1 [K01186; EC 3.2.1.18]
- Man2c1 (125368364): alpha-mannosidase [K01191; EC 3.2.1.24]
- Manba (125341483): beta-mannosidase [K01192; EC 3.2.1.25]
- Gba1 (125359141): glucosylceramidase [K01201; EC 3.2.1.45]
- Fuca1 (125354720): tissue alpha-L-fucosidase [K01206; EC 3.2.1.51]
- Fuca2 (125357358): plasma alpha-L-fucosidase [K01206; EC 3.2.1.51]
- Engase (125366112): mannosyl-glycoprotein endo-beta-N-acetylglucosaminidase [K01227; EC 3.2.1.96]
- Aga (125339520): N4-(beta-N-acetylglucosaminyl)-L-asparaginase [K01444; EC 3.5.1.26]
- Glb1 (125353149): beta-galactosidase [K12309; EC 3.2.1.23]
- Man2b1 (125348853): lysosomal alpha-mannosidase [K12311; EC 3.2.1.24]
- Man2b2 (125364705): epididymis-specific alpha-mannosidase [K12312; EC 3.2.1.24]
- Neu4 (125349877): sialidase-2/3/4 [K12357; EC 3.2.1.18]
- Neu2 (125350171): sialidase-2/3/4 [K12357; EC 3.2.1.18]
- Neu3 (125362246): sialidase-2/3/4 [K12357; EC 3.2.1.18]
- Hexb (125367402): beta-hexosaminidase subunit beta [K12373; EC 3.2.1.52]
- Hexa (125368525): beta-hexosaminidase subunit alpha isoform X1 [K12373; EC 3.2.1.52]
- Hexd (125366127): hexosaminidase [K14459; EC 3.2.1.52]
- Gba2 (125339696): non-lysosomal glucosylceramidase [K17108; EC 3.2.1.45]
